LPS lipid A biosynthesis in Salicibibacter halophilus

Class: Bacterial outer membrane biogenesis. Proteins placed by automatic annotation (unreviewed entries).

Member: glucosamine-1-phosphate N-acetyltransferase (EC 2.3.1.157); UDP-N-acetylglucosamine diphosphorylase (EC 2.7.7.23). Genes: glmU (EPH95_10575, A0A514LI86)
  alpha-D-glucosamine 1-phosphate + acetyl-CoA = N-acetyl-alpha-D-glucosamine 1-phosphate + CoA + H(+) [RHEA:13725]
  N-acetyl-alpha-D-glucosamine 1-phosphate + UTP + H(+) = UDP-N-acetyl-alpha-D-glucosamine + diphosphate [RHEA:13509]
